Receptor: NRP1
Organism: Pan troglodytes

Ligands in cell-cell communication lists:
ALCAM: listed by ConnectomeDB2025; inferred from the human pair; PMID 31300520
C3: listed by ConnectomeDB2025; inferred from the human pair; PMID 31572401
CNTN2: listed by ConnectomeDB2025; inferred from the human pair; PMID 22836270
CXCL17: listed by ConnectomeDB2025; inferred from the human pair; PMID 38502733
EGF: listed by ConnectomeDB2025; inferred from the human pair; PMID 24556756
FGF1: listed by ConnectomeDB2025; inferred from the human pair; PMID 15695515
FGF2 (Fibroblast growth factor 2): listed by ConnectomeDB2025; inferred from the human pair; PMID 15695515
FGF4: listed by ConnectomeDB2025; inferred from the human pair; PMID 15695515
FGF7: listed by ConnectomeDB2025; inferred from the human pair; PMID 15695515
FGFBP1: listed by ConnectomeDB2025; inferred from the human pair; PMID 15695515
FGFR1: listed by ConnectomeDB2025; inferred from the human pair; PMID 15695515
HGF: listed by ConnectomeDB2025; inferred from the human pair; PMID 15695515, 18065694
L1CAM: listed by ConnectomeDB2025; inferred from the human pair; PMID 12456642
LOC462577: listed by ConnectomeDB2025; inferred from the human pair; PMID 31572401
NRP1: listed by ConnectomeDB2025; inferred from the human pair; PMID 15695515
PGF: listed by ConnectomeDB2025; inferred from the human pair; PMID 11986311
PRNP (Major prion protein): listed by ConnectomeDB2025; inferred from the human pair; PMID 15695515
PTN: listed by ConnectomeDB2025; inferred from the human pair; PMID 26408254
SEMA3A: listed by ConnectomeDB2025; inferred from the human pair; PMID 10520994, 15721238, 9331348
SEMA3B: listed by ConnectomeDB2025; inferred from the human pair; PMID 10196546
SEMA3C: listed by ConnectomeDB2025; inferred from the human pair; PMID 26053665, 26194913, 9331348, 9883722
SEMA3D: listed by ConnectomeDB2025; inferred from the human pair; PMID 15456815, 27799363
SEMA3F: listed by ConnectomeDB2025; inferred from the human pair; PMID 15802023, 9331348
SEMA4A: listed by ConnectomeDB2025; inferred from the human pair; PMID 23913274
SERPINC1: listed by ConnectomeDB2025; inferred from the human pair; PMID 15695515
VEGFA: listed by ConnectomeDB2025; inferred from the human pair; PMID 11986311, 15637071, 15695515, 17222790, 25519242, 9529250
VEGFB: listed by ConnectomeDB2025; inferred from the human pair; PMID 10409677